Organism: Allium sativum
Source: MapMan bin assignment (PLAZA 5.0)

Component SGF11 (1):
Asa2G04375

Component UBP22 (1):
Asa7G04023

Component SUS1/ENY2 (2):
Asa1G02586, Asa3G00442

MapMan bin: RNA biosynthesis > RNA polymerase II-dependent transcription > transcription co-activation > SAGA complex > DUB histone deubiquitinating module
Identifier: 15.3.4.3.2
Parent bin: RNA biosynthesis > RNA polymerase II-dependent transcription > transcription co-activation > SAGA complex
Child terms with annotated genes: RNA biosynthesis > RNA polymerase II-dependent transcription > transcription co-activation > SAGA complex > DUB histone deubiquitinating module > component SGF11 (1); RNA biosynthesis > RNA polymerase II-dependent transcription > transcription co-activation > SAGA complex > DUB histone deubiquitinating module > component UBP22 (1); RNA biosynthesis > RNA polymerase II-dependent transcription > transcription co-activation > SAGA complex > DUB histone deubiquitinating module > component SUS1/ENY2 (2)
